Pathway: Phosphotransferase system (PTS) - Xanthomonas citri subsp. citri 306
KEGG pathway xct02060
Organism: Xanthomonas citri subsp. citri 306 (Prokaryotes > Bacteria > other Gammaproteobacteria > Xanthomonas)
Genes are placed on KEGG's reference pathway by orthology. The organism may not use every step.
Class: Environmental Information Processing > Membrane transport

## Interactions and regulation (reference wiring, genes placed by orthology)
* Key: -> activation, -| inhibition, => induced expression, =| repressed expression, --- binding, -+- dissociation, ..> indirect effect, -/- lost interaction, ... state change.
* J151_03164 [ptsI] -> J151_03163 [ptsH] (phosphorylation)
* J151_03163 [ptsH] -> J151_03162 [manXa] (phosphorylation)
* J151_03162 [manXa] is linked to D-Mannose 6-phosphate (relation type not given)
* J151_03164 [ptsI] -> J151_02676 [fruB]/J151_03163 [ptsH] (phosphorylation)
* J151_02676 [fruB]/J151_03163 [ptsH] -> J151_02678 [fruA] (phosphorylation)
* D-Mannose is linked to J151_03162 [manXa] (relation type not given)
* J151_02677 [fruK] is linked to beta-D-Fructose 1,6-bisphosphate (relation type not given)
* Nitrogen is linked to J151_03159 [ptsN] (relation type not given)

## Genes
* J151_03164: phosphoenolpyruvate--protein phosphotransferase [K08483; EC 2.7.3.9]
* J151_03163: HPr-related phosphotransferase system component [K02784]
* J151_03162: phosphotransferase system, mannose/fructose-specific component IIA [K02793; EC 2.7.1.191]
* J151_02676: Phosphocarrier protein HPr/phosphoenolpyruvate--protein phosphotransferase/PTS system D-fructose-specific IIA component (F1P-forming), Frc family [K23993; EC 2.7.3.9, 2.7.1.202]
* J151_02678: PTS system D-fructose-specific IIBC component (F1P-forming), Frc family [K02770; EC 2.7.1.202]
* J151_02677: fructose-1-phosphate kinase [K00882; EC 2.7.1.56]
* J151_03159: PTS IIA-like nitrogen-regulatory protein PtsN [K02806; EC 2.7.1.-]
